EMBL GEMs Nocardioides terrae CGMCC 1 7056, a genome-scale metabolic model of Nocardioides terrae CGMCC 1 7056: subsystems with one or two reactions
The model file names no subsystems; reactions are grouped by the subsystem or pathway that their identifiers have in BiGG, VMH, KEGG or MetaCyc, so a group may be only a fragment of its pathway.

Glycolysis
1. Dehydrogluconokinase, EC 2.7.1.13
   ATP + 2 H+ + 2-Dehydro-D-gluconate => ADP + 6-Phospho-2-dehydro-D-gluconate  (cytosol)
   Genes: WP_091122883.1
2. Phosphogluconate 2 dehydrogenase, EC 1.1.1.43
   NADPH + 6-Phospho-2-dehydro-D-gluconate <=> 6-Phospho-D-gluconate + 2 H+ + NADP+  (cytosol)
   Genes: WP_091124096.1

PHAs Metabolism
1. 3 Hydroxyacyl ACPCoA Transacylase
   (R)-3-Hydroxyoctanoyl-[acyl-carrier protein] + CoA <=> Acyl carrier protein + (R)-Hydroxyoctanoyl-CoA  (cytosol)
2. 3R  3 Hydroxyacyl CoANADP oxidoreductase, EC 1.1.1.36
   3-Oxooctanoyl-CoA + H+ + NADPH <=> NADP+ + (R)-Hydroxyoctanoyl-CoA  (cytosol)
   Genes: WP_091120918.1

Benzoate degradation
1. 3-oxoadipyl-CoA thiolase, EC 2.3.1.174
   CoA + 3-Oxoadipyl-CoA => Acetyl-CoA + Succinyl-CoA  (cytosol)
   Genes: WP_091121966.1

Aminosugars metabolism
1. Phosphoacetylglucosamine mutase, EC 5.4.2.3
   N-Acetyl-D-glucosamine 6-phosphate <=> N-Acetyl-D-glucosamine 1-phosphate  (cytosol)
   Genes: WP_091124768.1

Carbohydrate Metabolism
1. Acetolactate decarboxylase, EC 4.1.1.5
   (S)-2-Acetolactate + H+ => CO2 + R Acetoin  (cytosol)

Nucleotides
1. Adenylate kinase (d form)
   DAMP + DATP <=> 2 DADP  (cytosol)
   Genes: WP_091125770.1
2. Sulfate adenylyltransferase, EC 2.7.7.4
   ATP + H+ + Sulfate => Adenosine 5'-phosphosulfate + Diphosphate  (cytosol)
   Genes: WP_091120252.1 and WP_091120781.1

Purine synthesis
1. Adenosine kinase
   Adenosine + GTP => AMP + GDP + H+  (cytosol)
   Genes: WP_091121373.1
2. Adenosine kinase
   Adenosine + DGTP => AMP + DGDP + H+  (cytosol)
   Genes: WP_091121373.1

IMP Biosynthesis
1. Phosphoribosylaminoimidazole carboxylase, EC 4.1.1.21
   5-amino-1-(5-phospho-D-ribosyl)imidazole + CO2 <=> 5-amino-1-(5-phospho-D-ribosyl)imidazole-4-carboxylate + H+  (cytosol)
   Genes: (WP_091119399.1 and WP_091119472.1) or (WP_091119472.1 and WP_091119959.1)

Stickland Reaction
1. D-alanine transaminase, EC 2.6.1.21
   2-Oxoglutarate + D-Alanine <=> D-Glutamate + Pyruvate  (cytosol)

Glycerolipid metabolism
1. Alcohol dehydrogenase  glycerol  NADP, EC 1.1.1.72
   D-Glyceraldehyde + H+ + NADPH => Glycerol + NADP+  (cytosol)
   Genes: WP_091120750.1 or WP_091123462.1
2. D-Glyceraldehyde dehydrogenase, EC 1.2.1.3
   D-Glyceraldehyde + H2O + NAD+ => (R)-Glycerate + 2 H+ + NADH  (cytosol)
   Genes: WP_091125057.1

1 2 Propanediol Catabolism
1. Alcohol dehydrogenase Propanal, EC 1.1.1.202
   H+ + NADH + Propanal <=> NAD+ + 1-Propanol  (cytosol)
2. Methylmalonate-semialdehyde dehydrogenase (propanol), EC 1.2.1.87
   CoA + NAD+ + Propanal <=> H+ + NADH + Propanoyl-CoA  (cytosol)
   Genes: WP_091122900.1

Ubiquinone Biosynthesis
1. S-adenosylmethione:2-demthylmenaquinone methyltransferase (menaquinone 8)
   2-Demethylmenaquinone 8 + S-Adenosyl-L-methionine + H+ => S-Adenosyl-L-homocysteine + Menaquinol 8  (cytosol)
   Genes: WP_091122168.1

beta-Alanine metabolism
1. B alanine pyruvate aminotransferase, EC 2.6.1.18
   Beta-Alanine + Pyruvate <=> L-Alanine + Malonate semialdehyde  (cytosol)

Butanoate metabolism
1. R R  butanediol dehydrogenase, EC 1.1.1.4
   NAD+ + R R 2 3 Butanediol <=> H+ + NADH + R Acetoin  (cytosol)
   Genes: WP_091121418.1
2. HCO3 equilibration reaction, EC 4.2.1.1
   CO2 + H2O <=> H+ + Bicarbonate  (cytosol)
   Genes: none (spontaneous)

Cellulose Metabolism
1. Celluase
   2 H2O + Cellulose (n=6 repeating units) => 3 Cellobiose  (cytosol)

Alternate Carbon and Nitrogen source, Amines and Polyamines Metabolism
1. CHOLINE-SULFATASE-RXN, EC 3.1.6.6
   H2O + Choline sulfate => Choline + H+ + Sulfate  (cytosol)
   Genes: WP_091124277.1

Secondary transporters
1. 2-dehydro-3-deoxy-D-gluconate transport via proton symport, reversible
   2-Dehydro-3-deoxy-D-gluconate [extracellular space] + H+ [extracellular space] <=> 2-Dehydro-3-deoxy-D-gluconate [cytosol] + H+ [cytosol]
2. D sorbitol transport in via proton symport
   H+ [extracellular space] + D-Sorbitol [extracellular space] => H+ [cytosol] + D-Sorbitol [cytosol]

UTP/CTP de novo Synthesis
1. DHORD3, EC 1.3.3.1
   (S)-Dihydroorotate + Menaquinone 6 <=> Orotate + Menaquinol 6  (cytosol)
   Genes: WP_091125218.1

Phenylacetyl-CoA pathway
1. 1,2-Dihydroxy-1,2-dihydrophenylacetyl-CoA Hydratase/Isomerase/Ketothiolase complex
   CoA + 2 H2O + 1,2-Dihydroxy-1,2-dihydrophenylacetyl-CoA => (3S)-3-Hydroxyadipyl-CoA + Acetyl-CoA + H+ + H2  (cytosol)
   Genes: (WP_091119437.1 and WP_091119517.1 and WP_091119565.1) or (WP_091119565.1 and WP_091119569.1 and WP_091121966.1)

Photosynthesis
1. Ferredoxin---NADP+ reductase, EC 1.18.1.2
   H+ + NADP+ + 2 Reduced ferredoxin <=> NADPH + 2 Oxidized ferredoxin  (cytosol)

Central Metabolism
1. Fumarate reductase / succinate dehydrogenase (irreversible) (periplasmic, membrane potential dissipating)
   Menaquinone 8 [cytosol] + Succinate [cytosol] + 2 H+ [periplasm] => Fumarate [cytosol] + 2 H+ [cytosol] + Menaquinol 8 [cytosol]
   Genes: WP_091124962.1 and WP_091124964.1 and WP_091124967.1
2. Inositol 2-dehydrogenase, EC 1.1.1.18
   Myo-Inositol + NAD+ => H+ + NADH + 2-Inosose  (cytosol)
   Genes: WP_091122464.1 or WP_091122893.1 or WP_091122909.1

Respiratory chain
1. FRDO, EC 1.18.1.2
   NADP+ + Reduced ferredoxin <=> H+ + NADPH + Oxidized ferredoxin  (cytosol)
   Genes: WP_091122218.1 and WP_091122278.1

Putative Transporters
1. D-galactarte transport via proton symport, reversible
   D-Galactarate [extracellular space] + H+ [extracellular space] <=> D-Galactarate [cytosol] + H+ [cytosol]
2. D-glucarate transport via proton symport, reversible
   D-Glucarate [extracellular space] + H+ [extracellular space] <=> D-Glucarate [cytosol] + H+ [cytosol]

Glycine, serine and threonine metabolism
1. Glycine-cleavage complex, EC 1.4.4.2
   Glycine + H+ + Lipoylprotein => CO2 + S Aminomethyldihydrolipoylprotein  (cytosol)
   Genes: WP_091126324.1

One carbon pool by folate
1. Glycine cleavage complex, EC 2.1.2.10
   5,6,7,8-Tetrahydrofolate + S Aminomethyldihydrolipoylprotein => 5,10-Methylenetetrahydrofolate + Ammonium + Dihydrolipolprotein  (cytosol)
   Genes: WP_091123776.1

Glucan Metabolism
1. Glucan hydrolysis by beta-1,4- and beta-1,3 glucosidase
   3 H2O + Beta-1,3/1,4-glucan (Barley, n=4, Glc beta1->3,4 Glc) => 4 D-Glucose  (cytosol)
   Genes: WP_091124718.1
2. Glucan hydrolysis by beta-1,4- and beta-1,3 glucosidase
   5 H2O + Beta-1,3/1,4-glucan (Barley, n=6, Glc beta1->3,4 Glc) => 6 D-Glucose  (cytosol)
   Genes: WP_091124718.1

Glyoxylate and dicarboxylate metabolism
1. Glycolate oxidase, EC 1.1.3.15
   Glycolate + O2 => Glyoxylate + Hydrogen peroxide  (cytosol)
   Genes: WP_091124135.1 or WP_091124213.1
2. Glyoxylate oxidase
   Glyoxylate + H2O + NAD+ => 2 H+ + NADH + Oxalate  (cytosol)
   Genes: WP_091125057.1

Glyoxylate Metabolism
1. Glycerate kinase, EC 2.7.1.31
   ATP + (R)-Glycerate => 3-Phospho-D-glycerate + ADP + H+  (cytosol)
   Genes: WP_091121377.1
2. OXACOAL, EC 6.2.1.8
   ATP + CoA + Oxalate => AMP + Oxalyl-CoA + Diphosphate  (cytosol)

Glutathione metabolism
1. Glutathione peridoxase, EC 1.11.1.9
   2 Reduced glutathione + Hydrogen peroxide => Oxidized glutathione + 2 H2O  (cytosol)
   Genes: WP_091126601.1

Terpenoid backbone biosynthesis
1. Hydroxymethylglutaryl-CoA lyase, EC 4.1.3.4
   Hydroxymethylglutaryl CoA => Acetoacetate + Acetyl-CoA  (cytosol)
   Genes: WP_091126592.1

Energy Metabolism
1. Ferredoxin NADPH linked hydrogenase
   2 H2 + NADP+ + Ferredoxin (oxidized form 4:2) <=> 3 H+ + NADPH + Ferredoxin (reduced form 4:2)  (cytosol)

Laminarine Metabolism
1. Laminaribiase
   H2O + Laminaribiose => 2 D-Glucose  (cytosol)
   Genes: WP_091124718.1

Inositol phosphate metabolism
1. Myo Inositol 1 phosphate synthase, EC 5.5.1.4
   D-Glucose 6-phosphate => 1D-myo-Inositol 1-phosphate  (cytosol)
   Genes: WP_091126000.1

Inositol Metabolism
1. Methylmalonate-semialdehyde dehydrogenase (malonic semialdehyde), EC 1.2.1.27
   CoA + Malonate semialdehyde + NAD+ => Acetyl-CoA + CO2 + NADH  (cytosol)
   Genes: WP_091122900.1

Sugar Metabolism
1. MOTS
   Maltoheptaose => Maltooligosyltrehalose  (cytosol)
   Genes: WP_091120583.1
2. MOTH
   H2O + Maltooligosyltrehalose => Maltopentaose + Trehalose  (cytosol)
   Genes: WP_091120585.1

Membrane bioenergetics
1. NADH dehydrogenase  Menaquinone 7  no proton
   H+ + NADH + Menaquinone 7 => NAD+ + Menaquinol 7  (cytosol)
   Genes: WP_091125080.1
2. Nitrate reductase
   2 H+ [cytosol] + Nitrate [cytosol] + Menaquinol 7 [cytosol] => H2O [cytosol] + Nitrite [cytosol] + 2 H+ [extracellular space] + Menaquinone 7 [cytosol]

NAD Metabolism
1. Nicotinate-mononucleotide adenylyltransferase, EC 6.3.5.1
   ATP + Deamino-NAD+ + L-Glutamine + H2O => AMP + L-Glutamate + H+ + NAD+ + Diphosphate  (cytosol)
   Genes: WP_091124547.1
2. Purine nucleoside phosphorylase, EC 2.4.2.1
   Phosphate + N Ribosylnicotinamide C11H15N2O5 <=> H+ + Nicotinamide + Alpha-D-Ribose 1-phosphate  (cytosol)

Nicotinate and nicotinamide metabolism
1. NAPRTase, EC 2.4.2.11
   H+ + Nicotinate + 5-Phospho-alpha-D-ribose 1-diphosphate => Nicotinate D-ribonucleotide + Diphosphate  (cytosol)
   Genes: WP_091125469.1

Channel-type facilitator
1. Nitrite transport, extracellular
   Nitrite [cytosol] => Nitrite [extracellular space]
   Genes: WP_091121843.1

Purine metabolism
1. Nucleoside diphosphate kinase  ATPIDP, EC 2.7.4.6
   ATP + IDP => ADP + ITP  (cytosol)
   Genes: WP_091122928.1

Other
1. Ammomnium proton dissociation
   H+ + Ammonia <=> Ammonium  (cytosol)
   Genes: none (spontaneous)

Biomass and maintenance functions
1. Nucleoside-triphosphatase (ATP), EC 3.6.4.9
   ATP + H2O => ADP + H+ + Phosphate  (cytosol)
   Genes: WP_091119181.1 or WP_091120422.1 or WP_091123433.1
2. ATP maintenance requirement, EC 3.6.1.15, 3.6.1.3, 3.6.1.5
   ATP + H2O => ADP + H+ + Phosphate  (cytosol)
   Genes: none (spontaneous)

Photorespiration/Glyoxylate Degredation
1. Oxalate decarboxylase, EC 4.1.1.2
   H+ + Oxalate => CO2 + Formate  (cytosol)

Folate biosynthesis
1. PABB, EC 2.6.1.85
   Chorismate + Ammonium => 4-amino-4-deoxychorismate + H2O  (cytosol)
   Genes: WP_091121692.1

Gluconeogenesis
1. Pyruvate dehydrogenase (lipoamide), EC 1.2.4.1
   H+ + Pyruvate + Lipoamide => CO2 + S-Acetyldihydrolipoamide  (cytosol)
   Genes: WP_091125676.1 or (WP_091120541.1 and WP_091120543.1)
2. Pyruvate dehydrogenase (dihydrolipoamide) reversible, EC 2.3.1.12
   CoA + S-Acetyldihydrolipoamide <=> Acetyl-CoA + Dihydrolipoamide  (cytosol)

Phenylalanine metabolism
1. Phenylacetyl-CoA oxygenase/reductase
   H2 + O2 + Phenylacetyl-CoA => 1,2-Dihydroxy-1,2-dihydrophenylacetyl-CoA  (cytosol)
   Genes: WP_091119558.1 and WP_091119560.1 and WP_091119563.1 and WP_091119979.1 and WP_091119980.1

Respiration
1. Polyphosphate kinase
   ATP + Diphosphate => ADP + Inorganic triphosphate  (cytosol)
   Genes: WP_091120302.1 or WP_091123717.1
2. Polyphosphate kinase
   ATP + Phosphate => ADP + Diphosphate  (cytosol)
   Genes: WP_091123717.1

CoA Biosynthesis
1. 4'-Phosphopantothenate:L-cysteine ligase, EC 6.3.2.5
   D-4'-Phosphopantothenate + ATP + L-Cysteine => N-((R)-4-Phosphopantothenoyl)-L-cysteine + AMP + H+ + Diphosphate  (cytosol)
   Genes: WP_091125234.1

Vitamin B6 metabolism
1. Pyridoxine oxidase, EC 1.4.3.5
   O2 + Pyridoxine => Hydrogen peroxide + Pyridoxal  (cytosol)
   Genes: WP_091124231.1

Pyridoxine Metabolism
1. Pyridoxal oxidase, EC 1.4.3.5
   2 Hydrogen peroxide + Pyridoxamine => 2 H2O + Ammonium + 0.5 O2 + Pyridoxal  (cytosol)
   Genes: WP_091124231.1

Alternate Carbon source
1. Raffinose hydrolase, EC 3.2.1.26
   H2O + Raffinose => D-Fructose + Melibiose  (periplasm)

Fructose and mannose metabolism
1. D sorbitol dehydrogenase  D fructose producing, EC 1.1.1.15
   NAD+ + D-Sorbitol => D-Fructose + H+ + NADH  (cytosol)
   Genes: WP_091120169.1 or WP_091121418.1

Cofactor Metabolism
1. SHCHCS
   Isochorismate + Succinic semialdehyde => 2-Succinyl-6-hydroxy-2,4-cyclohexadiene-1-carboxylate + Pyruvate  (cytosol)
   Genes: WP_091122151.1
2. SHCHF2
   Fe2+ + Sirohydrochlorin 2 => 2 H+ + Siroheme  (cytosol)
   Genes: WP_091123533.1

Oxidoreduction of electron transfer metabolites
1. Succinyl-coA reductase (NADPH), EC 1.2.1.76
   H+ + NADPH + Succinyl-CoA <=> CoA + NADP+ + Succinic semialdehyde  (cytosol)
   Genes: WP_091121599.1

Lipopolysaccharide biosynthesis
1. DTDP-4-dehydrorhamnose reductase, EC 1.1.1.133
   DTDP-L-rhamnose + NADP+ <=> DTDP-4-dehydro-6-deoxy-L-mannose + H+ + NADPH  (cytosol)
   Genes: WP_091120207.1

Cofactor and Prosthetic Group Metabolism
1. Hydrogen peroxide reductase (thioredoxin), EC 1.11.1.16
   Hydrogen peroxide + Reduced thioredoxin => 2 H2O + Oxidized thioredoxin  (cytosol)
   Genes: WP_091126601.1 or (WP_091118948.1 and WP_091125593.1) or (WP_091125593.1 and WP_091126021.1)

Tryptophan metabolism
1. Tryptophan transaminase, EC 2.6.1.27
   2-Oxoglutarate + L-Tryptophan <=> L-Glutamate + Indolepyruvate  (cytosol)
   Genes: WP_091125191.1 or WP_091126414.1

Nucleotides and nucleic acids
1. Uricase, EC 1.7.3.3
   2 H2O + O2 + Urate => Allantoin + CO2 + Hydrogen peroxide  (cytosol)